Sulfur metabolism in Bordetella bronchiseptica 253
Subsystem of EMBL GEMs Bordetella bronchiseptica 253, a genome-scale metabolic model of Bordetella bronchiseptica 253. It holds 3 reactions and 5 genes.
The model file names no subsystems; reactions are grouped by the subsystem or pathway that their identifiers have in BiGG, VMH, KEGG or MetaCyc, so a group may be only a fragment of its pathway.

1. Aminoacetaldehyde oxidation (ALDD31)
   Aminoacetaldehyde + H2O + Nicotinamide adenine dinucleotide -> Glycine + 2 H+ + Nicotinamide adenine dinucleotide - reduced  (cytosol)
   Genes: YP_006966304.1 or YP_006967609.1

2. Adenosine 5'-phosphosulfate reductase; (APSR), EC 1.8.4.10
   Adenosine 5'-phosphosulfate + Reduced thioredoxin -> AMP + 2 H+ + Sulfite + Oxidized thioredoxin  (cytosol)
   Genes: YP_006967329.1

3. Sulfite reductase (NADPH2) (SULRi), EC 1.8.1.2
   5 H+ + 3 Nicotinamide adenine dinucleotide phosphate - reduced + Sulfite -> 3 H2O + Hydrogen sulfide + 3 Nicotinamide adenine dinucleotide phosphate  (cytosol)
   Genes: YP_006967164.1 and YP_006969064.1

Genes: YP_006966304.1, YP_006967609.1, YP_006967329.1, YP_006967164.1, YP_006969064.1